# DNA damage response > nucleotide excision repair (NER) > transcription-coupled nucleotide excision repair (TC-NER) > DNA repair protein (CSA)

Organism: Oryza sativa ssp. indica
Source: MapMan bin assignment (PLAZA 5.0)

Genes assigned to this bin (1):
- OsR498G0203524100.01

Identifier: 14.6.2.1
Parent bin: DNA damage response > nucleotide excision repair (NER) > transcription-coupled nucleotide excision repair (TC-NER)
